Organism: Acer truncatum
Source: MapMan bin assignment (PLAZA 5.0)

Genes assigned to this bin (5):
Atru.chr11.111, Atru.chr4.2579, Atru.chr5.1384, Atru.chr5.2944, Atru.chr5.2946

MapMan bin: Phytohormone action > cytokinin > biosynthesis > adenylate isopentenyltransferase
Identifier: 11.4.1.1
Parent bin: Phytohormone action > cytokinin > biosynthesis
